CDP-diacylglycerol biosynthesis in Muntiacus reevesi

Class: Phospholipid metabolism. Proteins placed by automatic annotation (unreviewed entries).

Sub-pathway: CDP-diacylglycerol from sn-glycerol 3-phosphate
Step 3 of 3: phosphatidate cytidylyltransferase (EC 2.7.7.41). Genes: FD755_005567 (A0A5J5MTR9), FD755_010396 (A0A5N3Y011)
  a 1,2-diacyl-sn-glycero-3-phosphate + CTP + H(+) = a CDP-1,2-diacyl-sn-glycerol + diphosphate [RHEA:16229]
Step 3 of 3: phosphatidate cytidylyltransferase (EC 2.7.7.41). Genes: FD755_005739 (A0A5J5MWL7)
  a 1,2-diacyl-sn-glycero-3-phosphate + CTP + H(+) = a CDP-1,2-diacyl-sn-glycerol + diphosphate [RHEA:16229]
  1-octadecanoyl-2-(4Z,7Z,10Z,13Z,16Z,19Z-docosahexaenoyl)-sn-glycero-3-phosphate + CTP + H(+) = 1-octadecanoyl-2-(4Z,7Z,10Z,13Z,16Z,19Z-docosahexaenoyl)-sn-glycero-3-cytidine-5'-diphosphate + diphosphate [RHEA:45668]
  1-hexadecanoyl-2-(5Z,8Z,11Z,14Z-eicosatetraenoyl)-sn-glycero-3-phosphate + CTP + H(+) = 1-hexadecanoyl-2-(5Z,8Z,11Z,14Z-eicosatetraenoyl)-sn-glycero-3-cytidine-5'-diphosphate + diphosphate [RHEA:45652]
  1-octadecanoyl-2-(9Z-octadecenoyl)-sn-glycero-3-phosphate + CTP + H(+) = 1-octadecanoyl-2-(9Z-octadecenoyl)-sn-glycero-3-cytidine-5'-diphosphate + diphosphate [RHEA:45664]
  1,2-di-(9Z-octadecenoyl)-sn-glycero-3-phosphate + CTP + H(+) = 1,2-di-(9Z-octadecenoyl)-sn-glycero-3-cytidine-5'-diphosphate + diphosphate [RHEA:45676]
  1,2-di-(9Z,12Z-octadecadienoyl)-sn-glycero-3-phosphate + CTP + H(+) = 1,2-di-(9Z,12Z-octadecadienoyl)-sn-glycero-3-cytidine-5'-diphosphate + diphosphate [RHEA:45672]
  1,2-di-(5Z,8Z,11Z,14Z)-eicosatetraenoyl-sn-glycero-3-phosphate + CTP + H(+) = 1,2-di-(5Z,8Z,11Z,14Z-eicosatetraenoyl)-sn-glycero-3-cytidine-5'-diphosphate + diphosphate [RHEA:45656]
  1-octadecanoyl-2-(9Z,12Z-octadecadienoyl)-sn-glycero-3-phosphate + CTP + H(+) = 1-octadecanoyl-2-(9Z,12Z-octadecadienoyl)-sn-glycero-3-cytidine-5'-diphosphate + diphosphate [RHEA:45660]
  1-octadecanoyl-2-(5Z,8Z,11Z,14Z-eicosatetraenoyl)-sn-glycero-3-phosphate + CTP + H(+) = 1-octadecanoyl-2-(5Z,8Z,11Z,14Z-eicosatetraenoyl)-sn-glycero-3-cytidine-5'-diphosphate + diphosphate [RHEA:45648]
Step 3 of 3: phosphatidate cytidylyltransferase (EC 2.7.7.41). Genes: FD755_022808 (A0A5N3VYK0)
  a 1,2-diacyl-sn-glycero-3-phosphate + CTP + H(+) = a CDP-1,2-diacyl-sn-glycerol + diphosphate [RHEA:16229]
  1,2-di-(9Z,12Z-octadecadienoyl)-sn-glycero-3-phosphate + CTP + H(+) = 1,2-di-(9Z,12Z-octadecadienoyl)-sn-glycero-3-cytidine-5'-diphosphate + diphosphate [RHEA:45672]
  1-octadecanoyl-2-(9Z-octadecenoyl)-sn-glycero-3-phosphate + CTP + H(+) = 1-octadecanoyl-2-(9Z-octadecenoyl)-sn-glycero-3-cytidine-5'-diphosphate + diphosphate [RHEA:45664]
  1-octadecanoyl-2-(9Z,12Z-octadecadienoyl)-sn-glycero-3-phosphate + CTP + H(+) = 1-octadecanoyl-2-(9Z,12Z-octadecadienoyl)-sn-glycero-3-cytidine-5'-diphosphate + diphosphate [RHEA:45660]
  1-octadecanoyl-2-(5Z,8Z,11Z,14Z-eicosatetraenoyl)-sn-glycero-3-phosphate + CTP + H(+) = 1-octadecanoyl-2-(5Z,8Z,11Z,14Z-eicosatetraenoyl)-sn-glycero-3-cytidine-5'-diphosphate + diphosphate [RHEA:45648]
  1,2-di-(5Z,8Z,11Z,14Z)-eicosatetraenoyl-sn-glycero-3-phosphate + CTP + H(+) = 1,2-di-(5Z,8Z,11Z,14Z-eicosatetraenoyl)-sn-glycero-3-cytidine-5'-diphosphate + diphosphate [RHEA:45656]
  1-octadecanoyl-2-(4Z,7Z,10Z,13Z,16Z,19Z-docosahexaenoyl)-sn-glycero-3-phosphate + CTP + H(+) = 1-octadecanoyl-2-(4Z,7Z,10Z,13Z,16Z,19Z-docosahexaenoyl)-sn-glycero-3-cytidine-5'-diphosphate + diphosphate [RHEA:45668]
  1-hexadecanoyl-2-(5Z,8Z,11Z,14Z-eicosatetraenoyl)-sn-glycero-3-phosphate + CTP + H(+) = 1-hexadecanoyl-2-(5Z,8Z,11Z,14Z-eicosatetraenoyl)-sn-glycero-3-cytidine-5'-diphosphate + diphosphate [RHEA:45652]
  1,2-di-(9Z-octadecenoyl)-sn-glycero-3-phosphate + CTP + H(+) = 1,2-di-(9Z-octadecenoyl)-sn-glycero-3-cytidine-5'-diphosphate + diphosphate [RHEA:45676]

Not placed at a step:
Other members. Genes: FD755_007987 (A0A5J5MIY0), FD755_010179 (A0A5N3XXZ0)
